Organism: Dioscorea dumetorum
Source: MapMan bin assignment (PLAZA 5.0)

Genes assigned to this bin (2):
- DDU125G0026
- DDU643G0071

MapMan bin: Photosynthesis > photophosphorylation > photosystem I > PS-I complex > apoprotein component PsaA
Identifier: 1.1.4.2.1
Parent bin: Photosynthesis > photophosphorylation > photosystem I > PS-I complex
